# One carbon pool by folate - Conger conger (European conger)
KEGG pathway ccog00670
Organism: Conger conger (European conger) (Eukaryotes > Animals > Fishes > other Teleostei)
Projected from a reference pathway through KEGG orthologs, so not all of it need apply to this organism.
Class: Metabolism > Metabolism of cofactors and vitamins

Methionine degradation (module M00035, complete in this genome)
Step 1: L-Methionine => S-Adenosyl-L-methionine. Orthophosphate + Diphosphate + S-Adenosyl-L-methionine <=> ATP + L-Methionine + H2O (R00177, EC 2.5.1.6). Catalysed by S-adenosylmethionine synthetase: mat1a (133118542), 133122170, mat2b (133132965), mat2ab (133140623), mat2al (133142435).
Step 2: S-Adenosyl-L-methionine => S-Adenosyl-L-homocysteine. S-Adenosyl-L-methionine + DNA cytosine <=> S-Adenosyl-L-homocysteine + 5-Methylcytosine in DNA (R04858, EC 2.1.1.37). Catalysed by DNA (cytosine-5)-methyltransferase 1: dnmt1 (133114704); DNA (cytosine-5)-methyltransferase 3: dnmt3ab (133127879).
Step 3: S-Adenosyl-L-homocysteine => L-Homocysteine. S-Adenosyl-L-homocysteine + H2O <=> Adenosine + L-Homocysteine (R00192, EC 3.13.2.1). Catalysed by adenosylhomocysteinase: 133109740, ahcy (133109945), ahcyl2a (133118994), 133134971, ahcyl1 (133138261).
Step 4: L-Serine + L-Homocysteine => L-Cystathionine. L-Serine + L-Homocysteine <=> L-Cystathionine + H2O (R01290, EC 4.2.1.22). Catalysed by cystathionine beta-synthase: 133116386, 133124041.

Betaine biosynthesis, choline => betaine (module M00555, complete in this genome)
Step 1: Choline => Betaine aldehyde. Choline + Acceptor <=> Betaine aldehyde + Reduced acceptor (R01025, EC 1.1.99.1). Catalysed by choline dehydrogenase: chdh (133138371).
Step 2: Betaine aldehyde => Betaine. Betaine aldehyde + NAD+ + H2O <=> Betaine + NADH + 2 H+ (R02565, EC 1.2.1.8). Catalysed by aldehyde dehydrogenase family 7 member A1: aldh7a1 (133141910). Alternatively: Betaine aldehyde + NADP+ + H2O <=> Betaine + NADPH + 2 H+ (R02566, EC 1.2.1.8). Catalysed by aldehyde dehydrogenase family 7 member A1: aldh7a1.

Betaine metabolism, animals, betaine => glycine (module M00974, complete in this genome)
Step 1: Betaine => N,N-Dimethylglycine. Betaine + L-Homocysteine <=> N,N-Dimethylglycine + L-Methionine (R02821, EC 2.1.1.5). Catalysed by betaine-homocysteine S-methyltransferase: 133140891, 133141899, 133141995.
Step 2: N,N-Dimethylglycine => Sarcosine. N,N-Dimethylglycine + Tetrahydrofolate + Electron-transferring flavoprotein <=> Sarcosine + 5,10-Methylenetetrahydrofolate + Reduced electron-transferring flavoprotein (R01565, EC 1.5.8.4). Catalysed by dimethylglycine dehydrogenase: dmgdh (133141898).
Step 3: Sarcosine => Glycine. Sarcosine + Tetrahydrofolate + Electron-transferring flavoprotein <=> Glycine + 5,10-Methylenetetrahydrofolate + Reduced electron-transferring flavoprotein (R00611, EC 1.5.8.3). Catalysed by sarcosine dehydrogenase: sardh (133142424).

C1-unit interconversion, eukaryotes (module M00141, partly present)
Step 1: Tetrahydrofolate <=> 5,10-Methylenetetrahydrofolate. 5,10-Methylenetetrahydrofolate + Glycine + H2O <=> Tetrahydrofolate + L-Serine (R00945, EC 2.1.2.1). Catalysed by glycine hydroxymethyltransferase: shmt2 (133110191), shmt1 (133113992).
Step 2: 5,10-Methylenetetrahydrofolate <=> 5,10-Methenyltetrahydrofolate. Reaction R01220 or R01218. No gene is listed for this step.
Step 3: 5,10-Methenyltetrahydrofolate <=> 10-Formyltetrahydrofolate. Reaction R01655. No gene is listed for this step.
Step 4: 10-Formyltetrahydrofolate <=> Tetrahydrofolate. Tetrahydrofolate + Formate + ATP <=> ADP + Orthophosphate + 10-Formyltetrahydrofolate (R00943, EC 6.3.4.3). Catalysed by monofunctional C1-tetrahydrofolate synthase, mitochondrial: mthfd1l (133128213).

Further reactions
* L-Cystathionine => L-Cysteine. L-Cystathionine + H2O <=> L-Cysteine + Ammonia + 2-Oxobutanoate (R01001, EC 4.4.1.1). Catalysed by cystathionine gamma-lyase: 133127446.
* 5-Methyltetrahydrofolate <=> Tetrahydrofolate. 5-Methyltetrahydrofolate + L-Homocysteine <=> Tetrahydrofolate + L-Methionine (R00946, EC 2.1.1.13). Catalysed by 5-methyltetrahydrofolate--homocysteine methyltransferase: mtr (133122300).
* Tetrahydrofolate <=> 5,10-Methylenetetrahydrofolate. [Protein]-S8-aminomethyldihydrolipoyllysine + Tetrahydrofolate <=> Dihydrolipoylprotein + 5,10-Methylenetetrahydrofolate + Ammonia (R04125, EC 2.1.2.10). Catalysed by glycine cleavage system T protein (aminomethyltransferase): amt (133138967).
* 5,10-Methylenetetrahydrofolate => 5-Methyltetrahydrofolate. 5-Methyltetrahydrofolate + NADP+ <=> 5,10-Methylenetetrahydrofolate + NADPH + H+ (R01224, EC 1.5.1.53). Catalysed by methylenetetrahydrofolate reductase (NADPH): mthfr (133138640).
* 5,10-Methylenetetrahydrofolate <=> Dihydrofolate. dUMP + 5,10-Methylenetetrahydrofolate <=> Dihydrofolate + dTMP (R02101, EC 2.1.1.45). Catalysed by thymidylate synthase: tyms (133126413).
* Dihydrofolate <=> Tetrahydrofolate. Tetrahydrofolate + NAD+ <=> Dihydrofolate + NADH + H+ (R00936, EC 1.5.1.3). Catalysed by dihydrofolate reductase: dhfr (133141263).
* Dihydrofolate <=> Tetrahydrofolate. Tetrahydrofolate + NADP+ <=> Dihydrofolate + NADPH + H+ (R00939, EC 1.5.1.3). Catalysed by dihydrofolate reductase: dhfr.
* 5,10-Methenyltetrahydrofolate => Folinic acid. Folinic acid <=> 5,10-Methenyltetrahydrofolate + H2O (R02300, EC 2.1.2.10). Catalysed by glycine cleavage system T protein (aminomethyltransferase): amt.
* Folinic acid => 5,10-Methenyltetrahydrofolate. ATP + Folinic acid + H+ <=> ADP + Orthophosphate + 5,10-Methenyltetrahydrofolate (R02301, EC 6.3.3.2). Catalysed by 5-formyltetrahydrofolate cyclo-ligase: mthfs (133131191).
* 5,10-Methenyltetrahydrofolate <=> 5-Formiminotetrahydrofolate. 5-Formiminotetrahydrofolate + H+ <=> 5,10-Methenyltetrahydrofolate + Ammonia (R02302, EC 4.3.1.4). Catalysed by glutamate formiminotransferase / formiminotetrahydrofolate cyclodeaminase: ftcd (133124862).
* 5-Formiminotetrahydrofolate <=> Tetrahydrofolate. 5-Formiminotetrahydrofolate + L-Glutamate <=> Tetrahydrofolate + N-Formimino-L-glutamate (R02287, EC 2.1.2.5). Catalysed by glutamate formiminotransferase / formiminotetrahydrofolate cyclodeaminase: ftcd.
* 5,10-Methenyltetrahydrofolate => Tetrahydrofolate. 5'-Phosphoribosylglycinamide + 5,10-Methenyltetrahydrofolate + H2O <=> 5'-Phosphoribosyl-N-formylglycinamide + Tetrahydrofolate (R04326, EC 2.1.2.2). Catalysed by phosphoribosylamine--glycine ligase / phosphoribosylglycinamide formyltransferase / phosphoribosylformylglycinamidine cyclo-ligase: gart (133116448).
* Folinic acid => Tetrahydrofolate. Folinic acid + L-Glutamate <=> Tetrahydrofolate + N-Formyl-L-glutamate (R03189, EC 2.1.2.5). Catalysed by glutamate formiminotransferase / formiminotetrahydrofolate cyclodeaminase: ftcd.
* 10-Formyltetrahydrofolate => Tetrahydrofolate. 10-Formyltetrahydrofolate + NADP+ + H2O <=> Tetrahydrofolate + CO2 + NADPH + H+ (R00941, EC 1.5.1.6). Catalysed by formyltetrahydrofolate dehydrogenase: aldh1l1 (133109799), aldh1l2 (133118894).
* 10-Formyltetrahydrofolate <=> Tetrahydrofolate. 10-Formyltetrahydrofolate + 5'-Phosphoribosylglycinamide <=> Tetrahydrofolate + 5'-Phosphoribosyl-N-formylglycinamide (R04325, EC 2.1.2.2). Catalysed by phosphoribosylamine--glycine ligase / phosphoribosylglycinamide formyltransferase / phosphoribosylformylglycinamidine cyclo-ligase: gart.
* 10-Formyltetrahydrofolate <=> Tetrahydrofolate. 10-Formyltetrahydrofolate + 1-(5'-Phosphoribosyl)-5-amino-4-imidazolecarboxamide <=> Tetrahydrofolate + 1-(5'-Phosphoribosyl)-5-formamido-4-imidazolecarboxamide (R04560, EC 2.1.2.3). Catalysed by phosphoribosylaminoimidazolecarboxamide formyltransferase / IMP cyclohydrolase: atic (133124413).
* Glycine + S-Adenosyl-L-methionine => Sarcosine + S-Adenosyl-L-homocysteine. S-Adenosyl-L-methionine + Glycine <=> S-Adenosyl-L-homocysteine + Sarcosine (R00367, EC 2.1.1.20). Catalysed by glycine N-methyltransferase: gnmt (133130054).
* L-Homocysteine => L-Methionine. S-Methyl-L-methionine + L-Homocysteine <=> 2 L-Methionine (R11063, EC 2.1.1.10). Catalysed by homocysteine S-methyltransferase: zgc:172121 (133116221).
* Folate => Tetrahydrofolate. Tetrahydrofolate + 2 NAD+ <=> Folate + 2 NADH + 2 H+ (R00937, EC 1.5.1.3). Catalysed by dihydrofolate reductase: dhfr.
* Folate => Tetrahydrofolate. Tetrahydrofolate + 2 NADP+ <=> Folate + 2 NADPH + 2 H+ (R00940, EC 1.5.1.3). Catalysed by dihydrofolate reductase: dhfr.
* Folate <=> Dihydrofolate. Dihydrofolate + NAD+ <=> Folate + NADH + H+ (R02235, EC 1.5.1.3). Catalysed by dihydrofolate reductase: dhfr.
* Folate <=> Dihydrofolate. Dihydrofolate + NADP+ <=> Folate + NADPH + H+ (R02236, EC 1.5.1.3). Catalysed by dihydrofolate reductase: dhfr.

Other genes on the map
* gldc (133140620): glycine cleavage system P protein (glycine dehydrogenase) [K00281; EC 1.4.4.2]
* 133142017: glycine cleavage system P protein (glycine dehydrogenase) [K00281; EC 1.4.4.2]
* dldh (133135714): dihydrolipoyl dehydrogenase, mitochondrial [K00382; EC 1.8.1.4]
* gcshb (133130346): glycine cleavage system H protein [K02437]

Modules complete in this genome
* Methionine degradation (M00035)
* Cysteine biosynthesis, homocysteine + serine => cysteine (M00338)
* Betaine biosynthesis, choline => betaine (M00555)
* Glycine cleavage system (M00621)
* Betaine metabolism, animals, betaine => glycine (M00974)
